Transport reactions in Cyprinus carpio (part 24 of 24)
Subsystem of 7962 (GEMsforTrophicLevels), a genome-scale metabolic model of Cyprinus carpio. It holds 3913 reactions and 1297 genes.

reaction | equation | compartment | EC | gene rule | PMID
PE226_HSABCt: Transport of 1-Docosahexenoylglyceroethanolamine (Delta 4, 7, 10, 13, 16, 19), Lpe (22:6) | ATP [cytosol] + H2O [cytosol] + 1-Docosahexenoylglyceroethanolamine (Delta 4, 7, 10, 13, 16, 19), Lpe (22:6) [cytosol] → ADP [cytosol] + H+ [cytosol] + Pi [cytosol] + 1-Docosahexenoylglyceroethanolamine (Delta 4, 7, 10, 13, 16, 19), Lpe (22:6) [extracellular] | several | 3.6.3.1 | ENSCCRG00000015839 or ENSCCRG00000026907 or ENSCCRG00000037256 or ENSCCRG00000050240 | 25947375
PE226_HSt1e: Transport of 1-Docosahexenoylglyceroethanolamine (Delta 4, 7, 10, 13, 16, 19), Lpe (22:6), Vescicular | 1-Docosahexenoylglyceroethanolamine (Delta 4, 7, 10, 13, 16, 19), Lpe (22:6) [extracellular] → 1-Docosahexenoylglyceroethanolamine (Delta 4, 7, 10, 13, 16, 19), Lpe (22:6) [cytosol] | several | 3.6.3.44, 3.6.3.1 | - | 10856719
PE2LINL_HSABCt: Transport of 2-Linoleoylglycerophosphoethanolamine | ATP [cytosol] + H2O [cytosol] + 2-Linoleoylglycerophosphoethanolamine [cytosol] → ADP [cytosol] + H+ [cytosol] + Pi [cytosol] + 2-Linoleoylglycerophosphoethanolamine [extracellular] | several | 3.6.3.1 | ENSCCRG00000015839 or ENSCCRG00000026907 or ENSCCRG00000037256 or ENSCCRG00000050240 | 25947375
PE2LINL_HSt1e: Transport of 2-Linoleoylglycerophosphoethanolamine, Vescicular | 2-Linoleoylglycerophosphoethanolamine [extracellular] → 2-Linoleoylglycerophosphoethanolamine [cytosol] | several | 3.6.3.44, 3.6.3.1 | - | 10856719
PEAR_HSABCt: Transport of 1-Arachidonoyl-Sn-Glycero-3-Phosphoethanolamine | ATP [cytosol] + H2O [cytosol] + 1-Arachidonoyl-Sn-Glycero-3-Phosphoethanolamine [cytosol] → ADP [cytosol] + H+ [cytosol] + Pi [cytosol] + 1-Arachidonoyl-Sn-Glycero-3-Phosphoethanolamine [extracellular] | several | 3.6.3.1 | ENSCCRG00000015839 or ENSCCRG00000026907 or ENSCCRG00000037256 or ENSCCRG00000050240 | 25947375
PEAR_HSt1e: Transport of 1-Arachidonoyl-Sn-Glycero-3-Phosphoethanolamine, Vescicular | 1-Arachidonoyl-Sn-Glycero-3-Phosphoethanolamine [extracellular] → 1-Arachidonoyl-Sn-Glycero-3-Phosphoethanolamine [cytosol] | several | 3.6.3.44, 3.6.3.1 | - | 10856719
PEDH203_HSABCt: Transport of 1-Dihomo-Linolenoylglycerophosphoethanolamine (20:3, Delta 8, 11, 14) | ATP [cytosol] + H2O [cytosol] + 1-Dihomo-Linolenoylglycerophosphoethanolamine (20:3, Delta 8, 11, 14) [cytosol] → ADP [cytosol] + H+ [cytosol] + Pi [cytosol] + 1-Dihomo-Linolenoylglycerophosphoethanolamine (20:3, Delta 8, 11, 14) [extracellular] | several | 3.6.3.1 | ENSCCRG00000015839 or ENSCCRG00000026907 or ENSCCRG00000037256 or ENSCCRG00000050240 | 25947375
PEDH203_HSt1e: Transport of 1-Dihomo-Linolenoylglycerophosphoethanolamine (20:3, Delta 8, 11, 14), Vescicular | 1-Dihomo-Linolenoylglycerophosphoethanolamine (20:3, Delta 8, 11, 14) [extracellular] → 1-Dihomo-Linolenoylglycerophosphoethanolamine (20:3, Delta 8, 11, 14) [cytosol] | several | 3.6.3.44, 3.6.3.1 | - | 10856719
PELINL_HSABCt: Transport of 1-Linoleoylglycerophosphoethanolamine (Delta 9, 12) | ATP [cytosol] + H2O [cytosol] + 1-Linoleoylglycerophosphoethanolamine (Delta 9,12) [cytosol] → ADP [cytosol] + H+ [cytosol] + Pi [cytosol] + 1-Linoleoylglycerophosphoethanolamine (Delta 9,12) [extracellular] | several | 3.6.3.1 | ENSCCRG00000015839 or ENSCCRG00000026907 or ENSCCRG00000037256 or ENSCCRG00000050240 | 25947375
PELINL_HSt1e: Transport of 1-Linoleoylglycerophosphoethanolamine (Delta 9, 12), Vescicular | 1-Linoleoylglycerophosphoethanolamine (Delta 9,12) [extracellular] → 1-Linoleoylglycerophosphoethanolamine (Delta 9,12) [cytosol] | several | 3.6.3.44, 3.6.3.1 | - | 10856719
PELPALM_HSABCt: Transport of 1-Palmitoylglycerophosphoethanolamine | ATP [cytosol] + H2O [cytosol] + 1-Palmitoylglycerophosphoethanolamine [cytosol] → ADP [cytosol] + H+ [cytosol] + Pi [cytosol] + 1-Palmitoylglycerophosphoethanolamine [extracellular] | several | 3.6.3.1 | ENSCCRG00000015839 or ENSCCRG00000026907 or ENSCCRG00000037256 or ENSCCRG00000050240 | 25947375
PELPALM_HSt1e: Transport of 1-Palmitoylglycerophosphoethanolamine, Vescicular | 1-Palmitoylglycerophosphoethanolamine [extracellular] → 1-Palmitoylglycerophosphoethanolamine [cytosol] | several | 3.6.3.1 | - | 10856719
PEOLE_HSABCt: Transport of 1-Oleoylglycerophosphoethanolamine (Delta 9) | ATP [cytosol] + H2O [cytosol] + 1-Oleoylglycerophosphoethanolamine (Delta 9) [cytosol] → ADP [cytosol] + H+ [cytosol] + Pi [cytosol] + 1-Oleoylglycerophosphoethanolamine (Delta 9) [extracellular] | several | 3.6.3.1 | ENSCCRG00000015839 or ENSCCRG00000026907 or ENSCCRG00000037256 or ENSCCRG00000050240 | 25947375
PEOLE_HSt1e: Transport of 1-Oleoylglycerophosphoethanolamine (Delta 9), Vescicular | 1-Oleoylglycerophosphoethanolamine (Delta 9) [extracellular] → 1-Oleoylglycerophosphoethanolamine (Delta 9) [cytosol] | several | 3.6.3.1 | - | 10856719
PEPALM_HSASBCt: Transport of 1-Palmitoylglycerophosphocholine | ATP [cytosol] + H2O [cytosol] + 1-Palmitoylglycerophosphocholine [cytosol] → ADP [cytosol] + H+ [cytosol] + Pi [cytosol] + 1-Palmitoylglycerophosphocholine [extracellular] | several | 3.6.3.44, 3.6.3.1 | ENSCCRG00000003835 or ENSCCRG00000003856 or ENSCCRG00000011462 or ENSCCRG00000014816 or ENSCCRG00000015581 or ENSCCRG00000016258 or ENSCCRG00000016959 or ENSCCRG00000021525 or ENSCCRG00000027349 or ENSCCRG00000029754 or ENSCCRG00000030985 or ENSCCRG00000031378 or atp10a or ENSCCRG00000042368 | 9070263, 11355874, 25947375
PEPALM_HSt1e: Transport of 1-Palmitoylglycerophosphocholine, Vescicular | 1-Palmitoylglycerophosphocholine [extracellular] → 1-Palmitoylglycerophosphocholine [cytosol] | several | 3.6.3.44, 3.6.3.1 | - | 10856719
PESTE_HSABCt: Transport of 1-Stearoylglycerophosphoethanolamine | ATP [cytosol] + H2O [cytosol] + 1-Stearoylglycerophosphoethanolamine [cytosol] → ADP [cytosol] + H+ [cytosol] + Pi [cytosol] + 1-Stearoylglycerophosphoethanolamine [extracellular] | several | 3.6.3.1 | ENSCCRG00000015839 or ENSCCRG00000026907 or ENSCCRG00000037256 or ENSCCRG00000050240 | 25947375
PESTE_HSt1e: Transport of 1-Stearoylglycerophosphoethanolamine, Vescicular | 1-Stearoylglycerophosphoethanolamine [extracellular] → 1-Stearoylglycerophosphoethanolamine [cytosol] | several | 3.6.3.1 | - | 10856719
SPHMYLN180241_hs_SECt: Transport of Sphingomyelin (D18:0/24:1) | Sm (D18:0/24:1), Sphingomyelin [cytosol] → Sm (D18:0/24:1), Sphingomyelin [extracellular] | several | - | - | -
SPHMYLN180241_hs_t1: Transport of Sphingomyelin (D18:0/24:1) Vescicular Transport | Sm (D18:0/24:1), Sphingomyelin [extracellular] → Sm (D18:0/24:1), Sphingomyelin [cytosol] | several | 3.6.3.1 | - | 11581500, 10856719
SPHMYLN180241_hs_ATPt: Transport of Sphingomyelin (D18:0/24:1), Active Transport | ATP [cytosol] + H2O [cytosol] + Sm (D18:0/24:1), Sphingomyelin [cytosol] → ADP [cytosol] + H+ [cytosol] + Pi [cytosol] + Sm (D18:0/24:1), Sphingomyelin [extracellular] | several | 3.6.3.44 | ENSCCRG00000007572 or ENSCCRG00000051894 or ENSCCRG00000052287 | -
SPHMYLN18114_hs_SECt: Transport of Sphingomyelin (D18:1/14:0) | Sm (D18:1/14:0), Sphingomyelin [cytosol] → Sm (D18:1/14:0), Sphingomyelin [extracellular] | several | - | - | -
SPHMYLN18114_hs_t1: Transport of Sphingomyelin (D18:1/14:0), Vescicular Transport | Sm (D18:1/14:0), Sphingomyelin [extracellular] → Sm (D18:1/14:0), Sphingomyelin [cytosol] | several | 3.6.3.1 | - | 11581500, 10856719
SPHMYLN18114_hs_ATPt: Transport of Sphingomyelin (D18:1/14:0), Active Transport | ATP [cytosol] + H2O [cytosol] + Sm (D18:1/14:0), Sphingomyelin [cytosol] → ADP [cytosol] + H+ [cytosol] + Pi [cytosol] + Sm (D18:1/14:0), Sphingomyelin [extracellular] | several | 3.6.3.44 | ENSCCRG00000007572 or ENSCCRG00000051894 or ENSCCRG00000052287 | -
SPHMYLN18115_hs_SECt: Transport of Sphingomyelin (D18:1/15:0) | Sm (D18:1/15:0), Sphingomyelin [cytosol] → Sm (D18:1/15:0), Sphingomyelin [extracellular] | several | - | - | -
SPHMYLN18115_hs_t1: Transport of Sphingomyelin (D18:1/15:0), Vescicular Transport | Sm (D18:1/15:0), Sphingomyelin [extracellular] → Sm (D18:1/15:0), Sphingomyelin [cytosol] | several | 3.6.3.1 | - | 11581500, 10856719
SPHMYLN18115_hs_ATPt: Transport of Sphingomyelin (D18:1/15:0), Active Transport | ATP [cytosol] + H2O [cytosol] + Sm (D18:1/15:0), Sphingomyelin [cytosol] → ADP [cytosol] + H+ [cytosol] + Pi [cytosol] + Sm (D18:1/15:0), Sphingomyelin [extracellular] | several | 3.6.3.44 | ENSCCRG00000007572 or ENSCCRG00000051894 or ENSCCRG00000052287 | -
SPHMYLN18116_hs_SECt: Transport of Sphingomyelin (D18:1/16:0) | Sm (D18:1/16:0), Sphingomyelin [cytosol] → Sm (D18:1/16:0), Sphingomyelin [extracellular] | several | - | - | -
SPHMYLN18116_hs_t1: Transport of Sphingomyelin (D18:1/16:0), Vescicular Transport | Sm (D18:1/16:0), Sphingomyelin [extracellular] → Sm (D18:1/16:0), Sphingomyelin [cytosol] | several | 3.6.3.1 | - | 11581500, 10856719
SPHMYLN18116_hs_ATPt: Transport of Sphingomyelin (D18:1/16:0), Active Transport | ATP [cytosol] + H2O [cytosol] + Sm (D18:1/16:0), Sphingomyelin [cytosol] → ADP [cytosol] + H+ [cytosol] + Pi [cytosol] + Sm (D18:1/16:0), Sphingomyelin [extracellular] | several | 3.6.3.44 | ENSCCRG00000007572 or ENSCCRG00000051894 or ENSCCRG00000052287 | -
SPHMYLN181161_hs_SECt: Transport of Sphingomyelin (D18:1/16:1) | Sm (D18:1/16:1), Sphingomyelin [cytosol] → Sm (D18:1/16:1), Sphingomyelin [extracellular] | several | - | - | -
SPHMYLN181161_hs_t1: Transport of Sphingomyelin (D18:1/16:1), Vescicular Transport | Sm (D18:1/16:1), Sphingomyelin [extracellular] → Sm (D18:1/16:1), Sphingomyelin [cytosol] | several | 3.6.3.1 | - | 11581500, 10856719
SPHMYLN181161_hs_ATPt: Transport of Sphingomyelin (D18:1/16:1), Active Transport | ATP [cytosol] + H2O [cytosol] + Sm (D18:1/16:1), Sphingomyelin [cytosol] → ADP [cytosol] + H+ [cytosol] + Pi [cytosol] + Sm (D18:1/16:1), Sphingomyelin [extracellular] | several | 3.6.3.44 | ENSCCRG00000007572 or ENSCCRG00000051894 or ENSCCRG00000052287 | -
SPHMYLN18117_hs_SECt: Transport of Sphingomyelin (D18:1/17:0) | Sm (D18:1/17:0), Sphingomyelin [cytosol] → Sm (D18:1/17:0), Sphingomyelin [extracellular] | several | 2.3.1.13 | - | -
SPHMYLN18117_hs_t1: Transport of Sphingomyelin (D18:1/17:0), Vescicular | Sm (D18:1/17:0), Sphingomyelin [extracellular] → Sm (D18:1/17:0), Sphingomyelin [cytosol] | several | 3.6.3.1 | - | 11581500, 10856719
SPHMYLN18117_hs_ATPt: Transport of Sphingomyelin (D18:1/17:0), Active | ATP [cytosol] + H2O [cytosol] + Sm (D18:1/17:0), Sphingomyelin [cytosol] → ADP [cytosol] + H+ [cytosol] + Pi [cytosol] + Sm (D18:1/17:0), Sphingomyelin [extracellular] | several | 3.6.3.44 | ENSCCRG00000007572 or ENSCCRG00000051894 or ENSCCRG00000052287 | -
SPHMYLN18118_hs_SECt: Transport of Sphingomyelin (D18:1/18:0) | Sm (D18:1/18:0), Sphingomyelin [cytosol] → Sm (D18:1/18:0), Sphingomyelin [extracellular] | several | - | - | -
SPHMYLN18118_hs_t1: Transport of Sphingomyelin (D18:1/18:0), Vescicular | Sm (D18:1/18:0), Sphingomyelin [extracellular] → Sm (D18:1/18:0), Sphingomyelin [cytosol] | several | - | - | 11581500, 10856719
SPHMYLN18118_hs_ATPt: Transport of Sphingomyelin (D18:1/18:0), Active | ATP [cytosol] + H2O [cytosol] + Sm (D18:1/18:0), Sphingomyelin [cytosol] → ADP [cytosol] + H+ [cytosol] + Pi [cytosol] + Sm (D18:1/18:0), Sphingomyelin [extracellular] | several | 3.6.3.44 | ENSCCRG00000007572 or ENSCCRG00000051894 or ENSCCRG00000052287 | -
SPHMYLN181181_hs_SECt: Transport of Sphingomyelin (D18:1/18:1) | Sm (D18:1/18:1), Sphingomyelin [cytosol] → Sm (D18:1/18:1), Sphingomyelin [extracellular] | several | - | - | -
SPHMYLN181181_hs_t1: Transport of Sphingomyelin (D18:1/18:1), Vescicular | Sm (D18:1/18:1), Sphingomyelin [extracellular] → Sm (D18:1/18:1), Sphingomyelin [cytosol] | several | - | - | 11581500, 10856719
SPHMYLN181181_hs_ATPt: Transport of Sphingomyelin (D18:1/18:1), Active | ATP [cytosol] + H2O [cytosol] + Sm (D18:1/18:1), Sphingomyelin [cytosol] → ADP [cytosol] + H+ [cytosol] + Pi [cytosol] + Sm (D18:1/18:1), Sphingomyelin [extracellular] | several | 3.6.3.44 | ENSCCRG00000007572 or ENSCCRG00000051894 or ENSCCRG00000052287 | -
SPHMYLN18120_hs_SECt: Transport of Sphingomyelin (D18:1/20:0) | Sm (D18:1/20:0), Sphingomyelin [cytosol] → Sm (D18:1/20:0), Sphingomyelin [extracellular] | several | - | - | -
SPHMYLN18120_hs_t1: Transport of Sphingomyelin (D18:1/20:0), Vescicular | Sm (D18:1/20:0), Sphingomyelin [extracellular] → Sm (D18:1/20:0), Sphingomyelin [cytosol] | several | - | - | 11581500, 10856719
SPHMYLN18120_hs_ATPt: Transport of Sphingomyelin (D18:1/20:0), Active | ATP [cytosol] + H2O [cytosol] + Sm (D18:1/20:0), Sphingomyelin [cytosol] → ADP [cytosol] + H+ [cytosol] + Pi [cytosol] + Sm (D18:1/20:0), Sphingomyelin [extracellular] | several | 3.6.3.44 | ENSCCRG00000007572 or ENSCCRG00000051894 or ENSCCRG00000052287 | -
SPHMYLN181201_hs_SECt: Transport of Sphingomyelin (D18:1/20:1) | Sm (D18:1/20:1), Sphingomyelin [cytosol] → Sm (D18:1/20:1), Sphingomyelin [extracellular] | several | - | - | -
SPHMYLN181201_hs_t1: Transport of Sphingomyelin (D18:1/20:1), Vescicular | Sm (D18:1/20:1), Sphingomyelin [extracellular] → Sm (D18:1/20:1), Sphingomyelin [cytosol] | several | - | - | 11581500, 10856719
SPHMYLN181201_hs_ATPt: Transport of Sphingomyelin (D18:1/20:1), Active | ATP [cytosol] + H2O [cytosol] + Sm (D18:1/20:1), Sphingomyelin [cytosol] → ADP [cytosol] + H+ [cytosol] + Pi [cytosol] + Sm (D18:1/20:1), Sphingomyelin [extracellular] | several | 3.6.3.44 | ENSCCRG00000007572 or ENSCCRG00000051894 or ENSCCRG00000052287 | -
SPHMYLN18121_hs_SECt: Transport of Sphingomyelin (D18:1/21:0) | Sm (D18:1/21:0), Sphingomyelin [cytosol] → Sm (D18:1/21:0), Sphingomyelin [extracellular] | several | - | - | -
SPHMYLN18121_hs_t1: Transport of Sphingomyelin (D18:1/21:0), Vescicular | Sm (D18:1/21:0), Sphingomyelin [extracellular] → Sm (D18:1/21:0), Sphingomyelin [cytosol] | several | - | - | 11581500, 10856719
SPHMYLN18121_hs_ATPt: Transport of Sphingomyelin (D18:1/21:0), Active | ATP [cytosol] + H2O [cytosol] + Sm (D18:1/21:0), Sphingomyelin [cytosol] → ADP [cytosol] + H+ [cytosol] + Pi [cytosol] + Sm (D18:1/21:0), Sphingomyelin [extracellular] | several | 3.6.3.44 | ENSCCRG00000007572 or ENSCCRG00000051894 or ENSCCRG00000052287 | -
SPHMYLN18122_hs_SECt: Transport of Sphingomyelin (D18:1/22:0) | Sm (D18:1/22:0), Sphingomyelin [cytosol] → Sm (D18:1/22:0), Sphingomyelin [extracellular] | several | - | - | -
SPHMYLN18122_hs_t1: Transport of Sphingomyelin (D18:1/22:0), Vescicular Transport | Sm (D18:1/22:0), Sphingomyelin [extracellular] → Sm (D18:1/22:0), Sphingomyelin [cytosol] | several | - | - | 11581500, 10856719
SPHMYLN18122_hs_ATPt: Transport of Sphingomyelin (D18:1/22:0), Active Transport | ATP [cytosol] + H2O [cytosol] + Sm (D18:1/22:0), Sphingomyelin [cytosol] → ADP [cytosol] + H+ [cytosol] + Pi [cytosol] + Sm (D18:1/22:0), Sphingomyelin [extracellular] | several | 3.6.3.44 | ENSCCRG00000007572 or ENSCCRG00000051894 or ENSCCRG00000052287 | -
SPHMYLN181221_hs_SECt: Transport of Sphingomyelin (D18:1/22:1) | Sm (D18:1/22:1), Sphingomyelin [cytosol] → Sm (D18:1/22:1), Sphingomyelin [extracellular] | several | 2.3.1.13 | - | -
SPHMYLN181221_hs_t1: Transport of Sphingomyelin (D18:1/22:1), Vescicular | Sm (D18:1/22:1), Sphingomyelin [extracellular] → Sm (D18:1/22:1), Sphingomyelin [cytosol] | several | - | - | 11581500, 10856719
SPHMYLN181221_hs_ATPt: Transport of Sphingomyelin (D18:1/22:1), Active | ATP [cytosol] + H2O [cytosol] + Sm (D18:1/22:1), Sphingomyelin [cytosol] → ADP [cytosol] + H+ [cytosol] + Pi [cytosol] + Sm (D18:1/22:1), Sphingomyelin [extracellular] | several | 3.6.3.44 | ENSCCRG00000007572 or ENSCCRG00000051894 or ENSCCRG00000052287 | -
SPHMYLN18123_hs_SECt: Transport of Sphingomyelin (D18:1/23:0) | Sm (D18:1/23:0), Sphingomyelin [cytosol] → Sm (D18:1/23:0), Sphingomyelin [extracellular] | several | - | - | -
SPHMYLN18123_hs_t1: Transport of Sphingomyelin (D18:1/23:0), Vescicular | Sm (D18:1/23:0), Sphingomyelin [extracellular] → Sm (D18:1/23:0), Sphingomyelin [cytosol] | several | - | - | 11581500, 10856719
SPHMYLN18123_hs_ATPt: Transport of Sphingomyelin (D18:1/23:0), Active | ATP [cytosol] + H2O [cytosol] + Sm (D18:1/23:0), Sphingomyelin [cytosol] → ADP [cytosol] + H+ [cytosol] + Pi [cytosol] + Sm (D18:1/23:0), Sphingomyelin [extracellular] | several | 3.6.3.44 | ENSCCRG00000007572 or ENSCCRG00000051894 or ENSCCRG00000052287 | -
SPHMYLN1824_hs_SECt: Transport of Sphingomyelin (D18:0/24:0) | Sm (D18:0/24:0), Sphingomyelin [cytosol] → Sm (D18:0/24:0), Sphingomyelin [extracellular] | several | - | - | -
SPHMYLN1824_hs_t1: Transport of Sphingomyelin (D18:0/24:0), Vescicular Transport | Sm (D18:0/24:0), Sphingomyelin [extracellular] → Sm (D18:0/24:0), Sphingomyelin [cytosol] | several | - | - | 11581500, 10856719
SPHMYLN1824_hs_ATPt: Transport of Sphingomyelin (D18:0/24:0), Active Transport | ATP [cytosol] + H2O [cytosol] + Sm (D18:0/24:0), Sphingomyelin [cytosol] → ADP [cytosol] + H+ [cytosol] + Pi [cytosol] + Sm (D18:0/24:0), Sphingomyelin [extracellular] | several | 3.6.3.44 | ENSCCRG00000007572 or ENSCCRG00000051894 or ENSCCRG00000052287 | -
SPHMYLN1825_hs_SECt: Transport of Sphingomyelin (D18:0/25:0) | Sm (D18:0/25:0), Sphingomyelin [cytosol] → Sm (D18:0/25:0), Sphingomyelin [extracellular] | several | - | - | -
SPHMYLN1825_hs_t1: Transport of Sphingomyelin (D18:0/25:0), Vescicular Transport | Sm (D18:0/25:0), Sphingomyelin [extracellular] → Sm (D18:0/25:0), Sphingomyelin [cytosol] | several | - | - | 11581500, 10856719
SPHMYLN1825_hs_ATPt: Transport of Sphingomyelin (D18:0/25:0), Active Transport | ATP [cytosol] + H2O [cytosol] + Sm (D18:0/25:0), Sphingomyelin [cytosol] → ADP [cytosol] + H+ [cytosol] + Pi [cytosol] + Sm (D18:0/25:0), Sphingomyelin [extracellular] | several | 3.6.3.44 | ENSCCRG00000007572 or ENSCCRG00000051894 or ENSCCRG00000052287 | -
2HXIC_Lt1e: Transport of 2-Hydroxy-Isocaproate, Extracellular, Uptake | 2-Hydroxy-Isocaproate [extracellular] → 2-Hydroxy-Isocaproate [cytosol] | several | 3.6.3.44 | - | -
2HXIC_Lt2e: Transport of 2-Hydroxy-Isocaproate, Extracellular, Secretion | 2-Hydroxy-Isocaproate [cytosol] → 2-Hydroxy-Isocaproate [extracellular] | several | - | - | -
MMAt2e: Facilitated Diffusion via Aquaporin into Extracellular Space | methylamine [cytosol] ⇌ methylamine [extracellular] | several | 3.6.3.44 | ENSCCRG00000022389 or ENSCCRG00000048232 | 15948717
MMAte: Transport via Proton Antiport (Ammonium Transporter Rh Type C Or Type B) into Extracellular Space | H+ [cytosol] + methylamine [extracellular] ⇌ H+ [extracellular] + methylamine [cytosol] | several | - | LOC109045823 or ENSCCRG00000008503 or ENSCCRG00000016685 or ENSCCRG00000016805 or ENSCCRG00000017377 or ENSCCRG00000020422 or LOC109111418 or ENSCCRG00000040745 or ENSCCRG00000048571 | -
HDD2CRNte2: Uptake via Octn2 Transporter into Extracellular Space | Na+ [extracellular] + hexadecenoylcarnitine(9) [extracellular] → hexadecenoylcarnitine(9) [cytosol] + Na+ [cytosol] | several | - | ENSCCRG00000002237 or ENSCCRG00000002902 or LOC109053476 or LOC109113265 or ENSCCRG00000017440 or ENSCCRG00000017509 or ENSCCRG00000025087 or ENSCCRG00000043499 | 9685390, 11306651
HDD2CRNte: Passive Diffusion into Extracellular Space | hexadecenoylcarnitine(9) [cytosol] ⇌ hexadecenoylcarnitine(9) [extracellular] | several | - | - | 26037250
1A25DHVITD3te: Transport As Vitamin D | calcitriol [extracellular] → calcitriol [cytosol] | several | - | ENSCCRG00000001772 or ENSCCRG00000002500 or ENSCCRG00000010508 or ENSCCRG00000021644 or ENSCCRG00000033816 or ENSCCRG00000035158 | -
1A25DHVITD3t2e: Assumed Passive Diffusion into Extracellular Space | calcitriol [cytosol] → calcitriol [extracellular] | several | - | - | -
HC00005te: Transport of Apo B, Extracellular | apoB100 [cytosol] → apoB100 [extracellular] | several | - | - | -
HC00005t1e: Transport of Apo B, Extracellular | apoB100 [extracellular] → apoB100 [cytosol] | several | - | - | -
HC00006te: Transport of Apo C1, Extracellular | apoC1 [cytosol] → apoC1 [extracellular] | several | - | - | -
HC00006t1e: Transport of Apo C1, Extracellular | apoC1 [extracellular] → apoC1 [cytosol] | several | - | - | -
HC00007te: Transport of Apo C2, Extracellular | apoC2 [cytosol] → apoC2 [extracellular] | several | - | - | -
HC00007t1e: Transport of Apo C2, Extracellular | apoC2 [extracellular] → apoC2 [cytosol] | several | - | - | -
HC00008te: Transport of Apo C3, Extracellular | apoC3 [cytosol] → apoC3 [extracellular] | several | - | - | -
HC00008t1e: Transport of Apo C3, Extracellular | apoC3 [extracellular] → apoC3 [cytosol] | several | - | - | -
HC00009te: Transport of Apo E, Extracellular | apoE [cytosol] → apoE [extracellular] | several | - | - | -
HC00009t1e: Transport of Apo E, Extracellular | apoE [extracellular] → apoE [cytosol] | several | - | - | -
12DHCHOLabc: 12-Dehydrocholic acid ABC bile acid transporter | ATP [cytosol] + H2O [cytosol] + 12-Dehydrocholic acid; 12-Oxodeoxycholic acid; 12oxo-3alpha,7alpha-Dihydroxy-5beta-cholan-24-oic acid [cytosol] → ADP [cytosol] + H+ [cytosol] + Pi [cytosol] + 12-Dehydrocholic acid; 12-Oxodeoxycholic acid; 12oxo-3alpha,7alpha-Dihydroxy-5beta-cholan-24-oic acid [extracellular] | several | - | ENSCCRG00000005266 or ENSCCRG00000045284 or LOC109055430 or ENSCCRG00000048306 | 25210150, 26579438, 23506869
12DHCHOLt2: 12-Dehydrocholic acid transport via sodium cotransport | 2 Na+ [extracellular] + 12-Dehydrocholic acid; 12-Oxodeoxycholic acid; 12oxo-3alpha,7alpha-Dihydroxy-5beta-cholan-24-oic acid [extracellular] → 2 Na+ [cytosol] + 12-Dehydrocholic acid; 12-Oxodeoxycholic acid; 12oxo-3alpha,7alpha-Dihydroxy-5beta-cholan-24-oic acid [cytosol] | several | - | ENSCCRG00000006965 or ENSCCRG00000014101 or ENSCCRG00000024887 or LOC109062223 | 25210150, 26579438
3DHCDCHOLabc: 3-Dehydrochenodeoxycholic acid ABC bile acid transporter | ATP [cytosol] + H2O [cytosol] + 3-Dehydrochenodeoxychollyc acid; 7oxo-3alpha-hydroxy-5beta-cholan-24-oic acid [cytosol] → ADP [cytosol] + H+ [cytosol] + Pi [cytosol] + 3-Dehydrochenodeoxychollyc acid; 7oxo-3alpha-hydroxy-5beta-cholan-24-oic acid [extracellular] | several | - | ENSCCRG00000005266 or ENSCCRG00000045284 or LOC109055430 or ENSCCRG00000048306 | 25210150, 26579438, 23506869
3DHCDCHOLt2: 3-Dehydrochenodeoxycholic acid transport via sodium cotransport | 2 Na+ [extracellular] + 3-Dehydrochenodeoxychollyc acid; 7oxo-3alpha-hydroxy-5beta-cholan-24-oic acid [extracellular] → 2 Na+ [cytosol] + 3-Dehydrochenodeoxychollyc acid; 7oxo-3alpha-hydroxy-5beta-cholan-24-oic acid [cytosol] | several | - | ENSCCRG00000006965 or ENSCCRG00000014101 or ENSCCRG00000024887 or LOC109062223 | 25210150, 26579438
3DHCHOLabc: 3-Dehydrocholic acid  ABC bile acid transporter | ATP [cytosol] + H2O [cytosol] + 3-Dehydrocholic acid; 3oxo-7alpha,12alpha-Dihydroxy-5beta-cholan-24-oic acid [cytosol] → ADP [cytosol] + H+ [cytosol] + Pi [cytosol] + 3-Dehydrocholic acid; 3oxo-7alpha,12alpha-Dihydroxy-5beta-cholan-24-oic acid [extracellular] | several | - | ENSCCRG00000005266 or ENSCCRG00000045284 or LOC109055430 or ENSCCRG00000048306 | 25210150, 26579438, 23506869
3DHCHOLt2: 3-Dehydrocholic acid  transport via sodium cotransport | 2 Na+ [extracellular] + 3-Dehydrocholic acid; 3oxo-7alpha,12alpha-Dihydroxy-5beta-cholan-24-oic acid [extracellular] → 2 Na+ [cytosol] + 3-Dehydrocholic acid; 3oxo-7alpha,12alpha-Dihydroxy-5beta-cholan-24-oic acid [cytosol] | several | - | ENSCCRG00000006965 or ENSCCRG00000014101 or ENSCCRG00000024887 or LOC109062223 | 25210150, 26579438
3DHDCAabc: 3-dehydro-deoxycholic acid ABC bile acid transporter | ATP [cytosol] + H2O [cytosol] + 3-dehydro-Deoxycholate [cytosol] → ADP [cytosol] + H+ [cytosol] + Pi [cytosol] + 3-dehydro-Deoxycholate [extracellular] | several | - | ENSCCRG00000005266 or ENSCCRG00000045284 | 25210150, 26579438
3DHDCAt2: 3-dehydro-deoxycholic acid transport via sodium cotransport | 2 Na+ [extracellular] + 3-dehydro-Deoxycholate [extracellular] → 2 Na+ [cytosol] + 3-dehydro-Deoxycholate [cytosol] | several | - | ENSCCRG00000006965 or ENSCCRG00000014101 or ENSCCRG00000024887 or LOC109062223 | 25210150, 26579438
3DHLCAabc: 3-dehydro-lithocholic acid ABC bile acid transporter | ATP [cytosol] + H2O [cytosol] + 3-dehydro-Lithocholate [cytosol] → ADP [cytosol] + H+ [cytosol] + Pi [cytosol] + 3-dehydro-Lithocholate [extracellular] | several | - | ENSCCRG00000005266 or ENSCCRG00000045284 | 25210150, 26579438
3DHLCAt2: 3-dehydro-lithocholic acid transport via sodium cotransport | 2 Na+ [extracellular] + 3-dehydro-Lithocholate [extracellular] → 2 Na+ [cytosol] + 3-dehydro-Lithocholate [cytosol] | several | - | ENSCCRG00000006965 or ENSCCRG00000014101 or ENSCCRG00000024887 or LOC109062223 | 25210150, 26579438
7DHCDCHOLabc: 7-Dehydrochenodeoxycholic acid ABC bile acid transporter | ATP [cytosol] + H2O [cytosol] + 7-Dehydrochenodeoxycholic acid; 7oxo-3alpha-hydroxy-5beta-cholan-24-oic acid [cytosol] → ADP [cytosol] + H+ [cytosol] + Pi [cytosol] + 7-Dehydrochenodeoxycholic acid; 7oxo-3alpha-hydroxy-5beta-cholan-24-oic acid [extracellular] | several | - | ENSCCRG00000005266 or ENSCCRG00000045284 or LOC109055430 or ENSCCRG00000048306 | 25210150, 26579438, 23506869
7DHCDCHOLt2: 7-Dehydrochenodeoxycholic acid transport via sodium cotransport | 2 Na+ [extracellular] + 7-Dehydrochenodeoxycholic acid; 7oxo-3alpha-hydroxy-5beta-cholan-24-oic acid [extracellular] → 2 Na+ [cytosol] + 7-Dehydrochenodeoxycholic acid; 7oxo-3alpha-hydroxy-5beta-cholan-24-oic acid [cytosol] | several | - | ENSCCRG00000006965 or ENSCCRG00000014101 or ENSCCRG00000024887 or LOC109062223 | 25210150, 26579438
7DHCHOLabc: 7-Dehydrocholic acid ABC bile acid transporter | ATP [cytosol] + H2O [cytosol] + 7-Dehydrocholic acid; 7-Oxodeoxycholic acid; 7oxo-3alpha,12alpha-Dihydroxy-5beta-cholan-24-oic acid [cytosol] → ADP [cytosol] + H+ [cytosol] + Pi [cytosol] + 7-Dehydrocholic acid; 7-Oxodeoxycholic acid; 7oxo-3alpha,12alpha-Dihydroxy-5beta-cholan-24-oic acid [extracellular] | several | - | ENSCCRG00000005266 or ENSCCRG00000045284 or LOC109055430 or ENSCCRG00000048306 | 25210150, 26579438, 23506869
7DHCHOLt2: 7-Dehydrocholic acid transport via sodium cotransport | 2 Na+ [extracellular] + 7-Dehydrocholic acid; 7-Oxodeoxycholic acid; 7oxo-3alpha,12alpha-Dihydroxy-5beta-cholan-24-oic acid [extracellular] → 2 Na+ [cytosol] + 7-Dehydrocholic acid; 7-Oxodeoxycholic acid; 7oxo-3alpha,12alpha-Dihydroxy-5beta-cholan-24-oic acid [cytosol] | several | - | ENSCCRG00000006965 or ENSCCRG00000014101 or ENSCCRG00000024887 or LOC109062223 | 25210150, 26579438
COPROSTabc: Coprostanol ABC bile acid transporter | ATP [cytosol] + H2O [cytosol] + Coprostanol [cytosol] → ADP [cytosol] + H+ [cytosol] + Pi [cytosol] + Coprostanol [extracellular] | several | - | ENSCCRG00000005266 or ENSCCRG00000045284 or LOC109055430 or ENSCCRG00000048306 | 25210150, 26579438, 23506869
COPROSTt2: Coprostanol transport via sodium cotransport | 2 Na+ [extracellular] + Coprostanol [extracellular] → 2 Na+ [cytosol] + Coprostanol [cytosol] | several | - | ENSCCRG00000006965 or ENSCCRG00000014101 or ENSCCRG00000024887 or LOC109062223 | 25210150, 26579438
HYOCHOLabc: hyocholic acid ABC bile acid transporter | ATP [cytosol] + H2O [cytosol] + Hyocholic acid; gamma-Muricholate [cytosol] → ADP [cytosol] + H+ [cytosol] + Pi [cytosol] + Hyocholic acid; gamma-Muricholate [extracellular] | several | - | ENSCCRG00000005266 or ENSCCRG00000045284 | 25210150, 26579438
HYOCHOLt2: hyocholic acid transport via sodium cotransport | 2 Na+ [extracellular] + Hyocholic acid; gamma-Muricholate [extracellular] → 2 Na+ [cytosol] + Hyocholic acid; gamma-Muricholate [cytosol] | several | - | ENSCCRG00000006965 or ENSCCRG00000014101 or ENSCCRG00000024887 or LOC109062223 | 25210150, 26579438
HYOCHOLtr: Bile salt transport (hyocholic acid) | Hyocholic acid; gamma-Muricholate [cytosol] ⇌ Hyocholic acid; gamma-Muricholate [endoplasmic reticulum] | several | - | - | 15975683
ICDCHOLabc: Isochenodeoxycholic acid ABC bile acid transporter | ATP [cytosol] + H2O [cytosol] + Isochenodeoxycholic acid; 3beta,7alpha-Dihydroxy-5beta-cholanic acid [cytosol] → ADP [cytosol] + H+ [cytosol] + Pi [cytosol] + Isochenodeoxycholic acid; 3beta,7alpha-Dihydroxy-5beta-cholanic acid [extracellular] | several | - | ENSCCRG00000005266 or ENSCCRG00000045284 or LOC109055430 or ENSCCRG00000048306 | 25210150, 26579438, 23506869
ICDCHOLt2: Isochenodeoxycholic acid transport via sodium cotransport | 2 Na+ [extracellular] + Isochenodeoxycholic acid; 3beta,7alpha-Dihydroxy-5beta-cholanic acid [extracellular] → 2 Na+ [cytosol] + Isochenodeoxycholic acid; 3beta,7alpha-Dihydroxy-5beta-cholanic acid [cytosol] | several | - | ENSCCRG00000006965 or ENSCCRG00000014101 or ENSCCRG00000024887 or LOC109062223 | 25210150, 26579438
ISOCHOLabc: Isocholic acid ABC bile acid transporter | ATP [cytosol] + H2O [cytosol] + Isochenodeoxycholic acid; 3beta,7alpha,12alpha-Trihydroxy-5beta-cholanic acid [cytosol] → ADP [cytosol] + H+ [cytosol] + Pi [cytosol] + Isochenodeoxycholic acid; 3beta,7alpha,12alpha-Trihydroxy-5beta-cholanic acid [extracellular] | several | - | ENSCCRG00000005266 or ENSCCRG00000045284 or LOC109055430 or ENSCCRG00000048306 | 25210150, 26579438, 23506869
ISOCHOLt2: Isocholic acid transport via sodium cotransport | 2 Na+ [extracellular] + Isochenodeoxycholic acid; 3beta,7alpha,12alpha-Trihydroxy-5beta-cholanic acid [extracellular] → 2 Na+ [cytosol] + Isochenodeoxycholic acid; 3beta,7alpha,12alpha-Trihydroxy-5beta-cholanic acid [cytosol] | several | - | ENSCCRG00000006965 or ENSCCRG00000014101 or ENSCCRG00000024887 or LOC109062223 | 25210150, 26579438
THYOCHOLabc: taurohyocholic acid ABC bile acid transporter | ATP [cytosol] + H2O [cytosol] + Taurohyocholic acid; N-(3alpha,6alpha,7alpha-Trihydroxy-5beta-cholan-24-oyl)taurine [cytosol] → ADP [cytosol] + H+ [cytosol] + Pi [cytosol] + Taurohyocholic acid; N-(3alpha,6alpha,7alpha-Trihydroxy-5beta-cholan-24-oyl)taurine [extracellular] | several | - | ENSCCRG00000005266 or ENSCCRG00000045284 | 25210150, 26579438
THYOCHOLt2: taurohyocholic acid transport via sodium cotransport | 2 Na+ [extracellular] + Taurohyocholic acid; N-(3alpha,6alpha,7alpha-Trihydroxy-5beta-cholan-24-oyl)taurine [extracellular] → 2 Na+ [cytosol] + Taurohyocholic acid; N-(3alpha,6alpha,7alpha-Trihydroxy-5beta-cholan-24-oyl)taurine [cytosol] | several | - | ENSCCRG00000006965 or ENSCCRG00000014101 or ENSCCRG00000024887 or LOC109062223 | 25210150, 26579438
UCHOLabc: Ursocholic acid ABC bile acid transporter | ATP [cytosol] + H2O [cytosol] + Ursocholic acid; 3alpha,7beta,12alpha-Trihydroxy-5beta-cholan-24-oic acid; 3alpha,7beta,12alpha-Trihydroxy-5beta-cholanic acid; 7beta-Hydroxyisocholic acid; 7-Epicholic acid [cytosol] → ADP [cytosol] + H+ [cytosol] + Pi [cytosol] + Ursocholic acid; 3alpha,7beta,12alpha-Trihydroxy-5beta-cholan-24-oic acid; 3alpha,7beta,12alpha-Trihydroxy-5beta-cholanic acid; 7beta-Hydroxyisocholic acid; 7-Epicholic acid [extracellular] | several | - | ENSCCRG00000005266 or ENSCCRG00000045284 or LOC109055430 or ENSCCRG00000048306 | 25210150, 26579438, 23506869
UCHOLt2: Ursocholic acid transport via sodium cotransport | 2 Na+ [extracellular] + Ursocholic acid; 3alpha,7beta,12alpha-Trihydroxy-5beta-cholan-24-oic acid; 3alpha,7beta,12alpha-Trihydroxy-5beta-cholanic acid; 7beta-Hydroxyisocholic acid; 7-Epicholic acid [extracellular] → 2 Na+ [cytosol] + Ursocholic acid; 3alpha,7beta,12alpha-Trihydroxy-5beta-cholan-24-oic acid; 3alpha,7beta,12alpha-Trihydroxy-5beta-cholanic acid; 7beta-Hydroxyisocholic acid; 7-Epicholic acid [cytosol] | several | - | ENSCCRG00000006965 or ENSCCRG00000014101 or ENSCCRG00000024887 or LOC109062223 | 25210150, 26579438
HMR_10082 | ATP [cytosol] + H2O [cytosol] + omega-muricholic acid [cytosol] → ADP [cytosol] + H+ [cytosol] + Pi [cytosol] + omega-muricholic acid [extracellular] | several | - | ENSCCRG00000005266 or ENSCCRG00000045284 | 17404808, 19498215
HMR_10118 | 2 Na+ [extracellular] + omega-muricholic acid [extracellular] → 2 Na+ [cytosol] + omega-muricholic acid [cytosol] | several | - | ENSCCRG00000024887 or LOC109062223 | 17404808, 19498215
HMR_10103 | ATP [cytosol] + H2O [cytosol] + hyocholic acid [cytosol] → ADP [cytosol] + H+ [cytosol] + Pi [cytosol] + hyocholic acid [extracellular] | several | - | ENSCCRG00000005266 or ENSCCRG00000045284 | 17404808, 19498215
HMR_10119 | 2 Na+ [extracellular] + hyocholic acid [extracellular] → 2 Na+ [cytosol] + hyocholic acid [cytosol] | several | - | ENSCCRG00000024887 or LOC109062223 | 17404808, 19498215
HMR_10110 | ATP [cytosol] + H2O [cytosol] + dehydrocholic acid [cytosol] → ADP [cytosol] + H+ [cytosol] + Pi [cytosol] + dehydrocholic acid [extracellular] | several | - | ENSCCRG00000005266 or ENSCCRG00000045284 | 17404808, 19498215
HMR_10120 | 2 Na+ [extracellular] + dehydrocholic acid [extracellular] → 2 Na+ [cytosol] + dehydrocholic acid [cytosol] | several | - | ENSCCRG00000024887 or LOC109062223 | 17404808, 19498215
HMR_10125 | ATP [cytosol] + H2O [cytosol] + tauro-hyodeoxycholic acid [cytosol] → ADP [cytosol] + H+ [cytosol] + Pi [cytosol] + tauro-hyodeoxycholic acid [extracellular] | several | - | ENSCCRG00000005266 or ENSCCRG00000045284 | 17404808, 19498215
HMR_10127 | 2 Na+ [extracellular] + tauro-hyodeoxycholic acid [extracellular] → 2 Na+ [cytosol] + tauro-hyodeoxycholic acid [cytosol] | several | - | ENSCCRG00000024887 or LOC109062223 | 17404808, 19498215
Boundary reactions, extracellular, both ways: lathosterol.